Amino acid metabolism > degradation > gamma-aminobutyrate (GABA) > gamma-aminobutyric acid pyruvate transaminase
Magnolia biondii, MapMan bin assignment (PLAZA 5.0)

Identifier: 4.2.2.1
Parent bin: Amino acid metabolism > degradation > gamma-aminobutyrate (GABA)

Genes assigned to this bin (1):
- MBI18_g11470_MAGBIO
